A KEGG organism pathway
Organism: Macrococcoides canis (Prokaryotes > Bacteria > Bacilli > Macrococcoides)
Genes are placed on KEGG's reference pathway by orthology. The organism may not use every step.

Reaction sequence 1
(1) Phosphoenolpyruvate + D-Erythrose 4-phosphate => 2-Dehydro-3-deoxy-D-arabino-heptonate 7-phosphate. Phosphoenolpyruvate + D-Erythrose 4-phosphate + H2O <=> 2-Dehydro-3-deoxy-D-arabino-heptonate 7-phosphate + Orthophosphate (R01826, EC 2.5.1.54). Catalysed by 3-deoxy-7-phosphoheptulonate synthase / chorismate mutase: aroF (MCCS_18240).
(2) 2-Dehydro-3-deoxy-D-arabino-heptonate 7-phosphate => 3-Dehydroquinate. 2-Dehydro-3-deoxy-D-arabino-heptonate 7-phosphate <=> 3-Dehydroquinate + Orthophosphate (R03083, EC 4.2.3.4). Catalysed by 3-dehydroquinate synthase: aroB (MCCS_13050).
(3) 3-Dehydroquinate <=> 3-Dehydroshikimate. 3-Dehydroquinate <=> 3-Dehydroshikimate + H2O (R03084, EC 4.2.1.10). Catalysed by 3-dehydroquinate dehydratase I: aroD (MCCS_07430).
(4) 3-Dehydroshikimate <=> Shikimate. Shikimate + NADP+ <=> 3-Dehydroshikimate + NADPH + H+ (R02413, EC 1.1.1.25). Catalysed by shikimate dehydrogenase: aroE (MCCS_15770).
(5) Shikimate => Shikimate 3-phosphate. ATP + Shikimate <=> ADP + Shikimate 3-phosphate (R02412, EC 2.7.1.71). Catalysed by shikimate kinase: aroK (MCCS_13760).
(6) Shikimate 3-phosphate <=> 5-O-(1-Carboxyvinyl)-3-phosphoshikimate. Phosphoenolpyruvate + Shikimate 3-phosphate <=> Orthophosphate + 5-O-(1-Carboxyvinyl)-3-phosphoshikimate (R03460, EC 2.5.1.19). Catalysed by 3-phosphoshikimate 1-carboxyvinyltransferase: aroA (MCCS_13040).
(7) 5-O-(1-Carboxyvinyl)-3-phosphoshikimate => Chorismate. 5-O-(1-Carboxyvinyl)-3-phosphoshikimate <=> Chorismate + Orthophosphate (R01714, EC 4.2.3.5). Catalysed by chorismate synthase: aroC (MCCS_13060).

Further reactions
Chorismate <=> Prephenate (R01715, EC 5.4.99.5). Catalysed by chorismate mutase: MCCS_16210; 3-deoxy-7-phosphoheptulonate synthase / chorismate mutase: aroF.
Phenylpyruvate <=> L-Phenylalanine. L-Phenylalanine + 2-Oxoglutarate <=> Phenylpyruvate + L-Glutamate (R00694, EC 2.6.1.9). Catalysed by histidinol-phosphate aminotransferase: hisC (MCCS_06800).
3-(4-Hydroxyphenyl)pyruvate <=> L-Tyrosine. L-Tyrosine + 2-Oxoglutarate <=> 3-(4-Hydroxyphenyl)pyruvate + L-Glutamate (R00734, EC 2.6.1.9). Catalysed by histidinol-phosphate aminotransferase: hisC.

The pathway described above: Phenylalanine, tyrosine and tryptophan biosynthesis - Macrococcoides canis
KEGG pathway mcak00400
Class: Metabolism > Amino acid metabolism

Modules complete in this genome
Shikimate pathway, phosphoenolpyruvate + erythrose-4P => chorismate (M00022)
